Pathway: Mannose type O-glycan biosynthesis - Bubalus bubalis (water buffalo)
KEGG pathway bbub00515
Organism: Bubalus bubalis (water buffalo) (Eukaryotes > Animals > Mammals > Artiodactyla)
Derived from the reference map by orthology, which does not show that the pathway is active here.
Class: Metabolism > Glycan biosynthesis and metabolism

Biosynthesis of mammalian O-mannosyl glycans is initiated by the transfer of mannose from mannose-P-Dol to serine or threonine residue, followed by extensions with N-acetylglucosamine (GlcNAc) and galactose (Gal) to generate core M1, M2 and M3 glycans. Core M1 and M2 glycans can then be further attached by fucose residues, sialic acid terminals and sulfatded glucuroinc acid terminals. Core M3 glycan is involved in the synthesis of alpha-dystroglycan, a heavily glycosylated protein found in muscle and brain tissues. Core M3 glycan contains a tandem repeat of ribitol 5-phosphate (Rbo5P) and -alpha3-GlcA-beta3-Xyl- repeating structures. Defects of genes encoding core glycans and modified core M3 glycans are associated with various congenital diseases, such as muscular dystrophies caused by reduced O-mannosylation of alpha-dystroglycan in skeletal muscles.

O-glycan biosynthesis, mannose type (core M3) (module M00872, complete in this genome):
Step 1: Dolichyl phosphate D-mannose + [Protein]-L-serine => (Man)1 (Ser/Thr)1. Dolichyl phosphate D-mannose + [Protein]-L-serine <=> Dolichyl phosphate + G13027 (R07620, EC 2.4.1.109). Catalysed by dolichyl-phosphate-mannose-protein mannosyltransferase: POMT2 (102395712), POMT1 (102406851).
Step 2: (Man)1 (Ser/Thr)1 => (GlcNAc)1 (Man)1 (Ser/Thr)1. UDP-N-acetyl-D-glucosamine + G13027 <=> UDP + G13087 (R11407, EC 2.4.1.312). Catalysed by protein O-mannose beta-1,4-N-acetylglucosaminyltransferase: POMGNT2 (102403309).
Step 3: (GlcNAc)1 (Man)1 (Ser/Thr)1 => O-mannose core M3. G13087 + UDP-N-acetyl-D-galactosamine <=> O-mannose core M3 + UDP (R12292, EC 2.4.1.313). Catalysed by beta-1,3-N-acetylgalactosaminyltransferase 2: B3GALNT2 (102403318).
Step 4: O-mannose core M3 => Phospho-core M3. O-mannose core M3 + ATP <=> Phospho-core M3 + ADP (R12293, EC 2.7.1.183). Catalysed by glycoprotein-mannosyl O6-kinase: POMK (102404277).
Step 5: New starting compound: CTP + D-Ribitol 5-phosphate => CDP-ribitol. CTP + D-Ribitol 5-phosphate <=> Diphosphate + CDP-ribitol (R02921, EC 2.7.7.40). Catalysed by D-ribitol-5-phosphate cytidylyltransferase: CRPPA (102408185).
Step 6: CDP-ribitol + Phospho-core M3 => (GalNAc)1 (GlcNAc)1 (Man)1 (Rib-ol)1 (P)2 (Ser/Thr)1. Phospho-core M3 + CDP-ribitol <=> G13093 + CMP (R12294, EC 2.7.8.-). Catalysed by fukutin: FKTN (102407669).
Step 7: (GalNAc)1 (GlcNAc)1 (Man)1 (Rib-ol)1 (P)2 (Ser/Thr)1 => (GalNAc)1 (GlcNAc)1 (Man)1 (Rib-ol)2 (P)3 (Ser/Thr)1. G13093 + CDP-ribitol <=> G13094 + CMP (R12295, EC 2.7.8.-). Catalysed by fukutin-related protein: FKRP (102405213).
Step 8: (GalNAc)1 (GlcNAc)1 (Man)1 (Rib-ol)2 (P)3 (Ser/Thr)1 => (GalNAc)1 (GlcNAc)1 (Man)1 (Rib-ol)2 (Xyl)1 (P)3 (Ser/Thr)1. UDP-D-xylose + G13094 <=> UDP + G13095 (R12244, EC 2.4.2.61). Catalysed by alpha-dystroglycan beta1,4-xylosyltransferase: RXYLT1 (102406645).
Step 9: (GalNAc)1 (GlcNAc)1 (Man)1 (Rib-ol)2 (Xyl)1 (P)3 (Ser/Thr)1 => (GalNAc)1 (GlcA)1 (GlcNAc)1 (Man)1 (Rib-ol)2 (Xyl)1 (P)3 (Ser/Thr)1. G13095 + UDP-D-glucuronate <=> G13096 + UDP (R12296, EC 2.4.1.-). Catalysed by beta-1,4-glucuronyltransferase 1: B4GAT1 (102412589).
Step 10: (GalNAc)1 (GlcA)1 (GlcNAc)1 (Man)1 (Rib-ol)2 (Xyl)1 (P)3 (Ser/Thr)1 => (GalNAc)1 (GlcA)1 (GlcNAc)1 (Man)1 (Rib-ol)2 (Xyl)2 (P)3 (Ser/Thr)1. G13096 + UDP-D-xylose <=> G13097 + UDP (R12297, EC 2.4.2.-). Catalysed by glycosyltransferase-like protein LARGE: LARGE1 (102398982), LARGE2 (102403363).
Step 11: (GalNAc)1 (GlcA)1 (GlcNAc)1 (Man)1 (Rib-ol)2 (Xyl)2 (P)3 (Ser/Thr)1 => (GalNAc)1 (GlcA)2 (GlcNAc)1 (Man)1 (Rib-ol)2 (Xyl)2 (P)3 (Ser/Thr)1. G13097 + UDP-D-glucuronate <=> G13098 + UDP (R12298, EC 2.4.1.-). Catalysed by glycosyltransferase-like protein LARGE: LARGE1, LARGE2.

Further reactions:
* (Man)1 (Ser/Thr)1 => (GlcNAc)1 (Man)1 (Ser/Thr)1. UDP-N-acetyl-D-glucosamine + G13027 <=> UDP + G13026 (R07619, EC 2.4.1.-). Catalysed by beta-1,2-N-acetylglucosaminyltransferase: POMGNT1 (102393681).
* (GlcNAc)1 (Man)1 (Ser/Thr)1 => (GlcNAc)2 (Man)1 (Ser/Thr)1. UDP-N-acetyl-D-glucosamine + G13026 <=> UDP + G13028 (R07621, EC 2.4.1.-). Catalysed by mannosyl alpha-1,6-glycoprotein beta-1,6-N-acetyl-glucosaminyltransferase, isozyme B: MGAT5B (102392676).

Other genes on the map:
* B3GAT1 (102395791): galactosylgalactosylxylosylprotein 3-beta-glucuronosyltransferase 1 [K00735; EC 2.4.1.135]
* ST3GAL3 (102394821): CMP-N-acetylneuraminate-beta-1,4-galactoside alpha-2,3-sialyltransferase isoform X9 [K00781; EC 2.4.3.6]
* FUT9 (102409102): 4-galactosyl-N-acetylglucosaminide 3-alpha-L-fucosyltransferase [K03663; EC 2.4.1.152]
* FUT4 (102400058): galactoside alpha-1,3-fucosyltransferase 4 [K07632; EC 2.4.1.-]
* B4GALT1 (102389487): beta-1,4-galactosyltransferase 1 isoform X1 [K07966; EC 2.4.1.22, 2.4.1.90, 2.4.1.38, 2.4.1.-]
* B4GALT2 (102408682): beta-1,4-galactosyltransferase 2 [K07967; EC 2.4.1.22, 2.4.1.90, 2.4.1.38, 2.4.1.-]
* B4GALT3 (102398964): beta-1,4-galactosyltransferase 3 [K07968; EC 2.4.1.90, 2.4.1.38, 2.4.1.-]
* CHST10 (102389355): carbohydrate 3-sulfotransferase 10 [K09674; EC 2.8.2.-]
* B3GAT2 (102393552): galactosylgalactosylxylosylprotein 3-beta-glucuronosyltransferase 2 [K10157; EC 2.4.1.135]

Modules complete in this genome:
* O-glycan biosynthesis, mannose type (core M3) (M00872)
